Organism: Manihot esculenta
Source: PlantRegMap
Method: promoter scan with the factor's binding motif, no further support

Genes with the motif in their promoter (477):
Manes.03G044900, Manes.18G054600, Manes.10G093600, Manes.18G145100, Manes.16G111900, Manes.09G090500, Manes.15G150800, Manes.01G157900, Manes.05G188600, Manes.12G106000, Manes.10G104600, Manes.10G004100, Manes.08G157900, Manes.16G074300, Manes.15G035900, Manes.18G034900, Manes.05G180900, Manes.03G023200, Manes.09G046800, Manes.03G194600, Manes.07G050400, Manes.13G024800, Manes.03G109900, Manes.S031400, Manes.12G030900,
Manes.01G133900, Manes.16G110300, Manes.03G141300, Manes.02G173800, Manes.03G086800, Manes.10G083300, Manes.09G125200, Manes.14G003600, Manes.06G093400, Manes.04G068100, Manes.15G124600, Manes.01G208800, Manes.05G055400, Manes.06G012700, Manes.02G075600, Manes.10G113200, Manes.01G117800, Manes.14G173400, Manes.16G007100, Manes.13G060600, Manes.05G154300, Manes.09G046500, Manes.04G158500, Manes.05G132000, Manes.13G013900,
Manes.03G054900, Manes.14G017100, Manes.05G007800, Manes.07G001500, Manes.10G017800, Manes.03G130600, Manes.12G155600, Manes.16G119700, Manes.05G089300, Manes.07G126000, Manes.14G023900, Manes.04G118400, Manes.17G042800, Manes.15G038800, Manes.03G073600, Manes.05G013300, Manes.12G077200, Manes.S056200, Manes.16G115100, Manes.01G141200, Manes.08G045600, Manes.15G045400, Manes.05G006900, Manes.05G162500, Manes.02G169400,
Manes.13G041100, Manes.15G055100, Manes.16G065500, Manes.06G143000, Manes.11G018400, Manes.16G072000, Manes.04G011600, Manes.05G024200, Manes.15G058500, Manes.10G010000, Manes.12G082600, Manes.15G189800, Manes.04G037800, Manes.03G141700, Manes.09G030700, Manes.03G206300, Manes.13G094300, Manes.03G051200, Manes.05G114600, Manes.13G096700, Manes.03G124500, Manes.09G033100, Manes.01G135100, Manes.18G017100, Manes.04G078600,
Manes.17G077100, Manes.15G185800, Manes.S040200, Manes.15G175100, Manes.15G010800, Manes.02G216100, Manes.02G173700, Manes.01G125900, Manes.18G054700, Manes.12G140000, Manes.05G101300, Manes.01G186700, Manes.01G125700, Manes.11G106500, Manes.09G170300, Manes.05G000400, Manes.09G126600, Manes.12G049000, Manes.02G099900, Manes.06G079900, Manes.12G038200, Manes.02G102500, Manes.14G124000, Manes.15G165800, Manes.15G060300,
Manes.18G029800, Manes.18G035300, Manes.09G120300, Manes.02G195400, Manes.14G139500, Manes.07G056400, Manes.15G074600, Manes.02G203200, Manes.03G059700, Manes.S095300, Manes.02G182700, Manes.15G082500, Manes.14G082400, Manes.07G045000, Manes.03G156000, Manes.02G057200, Manes.01G095400, Manes.01G230700, Manes.01G045700, Manes.08G170900, Manes.01G182600, Manes.07G116500, Manes.09G169800, Manes.09G145600, Manes.14G161200,
Manes.02G170200, Manes.11G071400, Manes.06G110000, Manes.03G150200, Manes.15G021000, Manes.16G002900, Manes.09G047100, Manes.18G114000, Manes.08G015800, Manes.01G262300, Manes.05G076800, Manes.13G024900, Manes.05G197800, Manes.16G085100, Manes.01G269900, Manes.02G073500, Manes.04G056500, Manes.01G148800, Manes.01G110400, Manes.07G139100, Manes.18G002000, Manes.03G082700, Manes.18G072100, Manes.16G007800, Manes.06G178800,
Manes.12G062300, Manes.09G029200, Manes.08G123700, Manes.08G117600, Manes.12G084000, Manes.04G099400, Manes.01G228900, Manes.02G159800, Manes.06G157800, Manes.09G156800, Manes.S099300, Manes.02G022600, Manes.13G001000, Manes.06G074000, Manes.06G126900, Manes.13G116000, Manes.07G063900, Manes.17G038700, Manes.03G041900, Manes.13G098300, Manes.11G161600, Manes.06G177300, Manes.18G059400, Manes.04G042900, Manes.05G034000,
Manes.18G056800, Manes.09G047300, Manes.15G014200, Manes.03G062800, Manes.10G113100, Manes.14G098900, Manes.01G182000, Manes.02G075000, Manes.12G148200, Manes.17G092800, Manes.18G023900, Manes.04G102300, Manes.01G249100, Manes.12G027500, Manes.09G075200, Manes.06G080300, Manes.11G077400, Manes.02G035900, Manes.09G138000, Manes.03G082800, Manes.07G079200, Manes.08G134600, Manes.03G177900, Manes.07G115600, Manes.01G013500,
Manes.02G130200, Manes.07G079100, Manes.09G088000, Manes.11G146400, Manes.16G076300, Manes.10G026500, Manes.18G011600, Manes.15G063700, Manes.S093100, Manes.17G022500, Manes.06G132400, Manes.15G077600, Manes.07G079900, Manes.13G118900, Manes.11G082600, Manes.14G089600, Manes.01G212800, Manes.01G171400, Manes.14G042400, Manes.07G128000, Manes.01G019100, Manes.18G028200, Manes.05G197600, Manes.12G155700, Manes.07G018100,
Manes.08G050700, Manes.01G196200, Manes.01G262400, Manes.16G084800, Manes.09G078300, Manes.15G159400, Manes.12G110300, Manes.03G187500, Manes.12G117300, Manes.09G135700, Manes.03G210400, Manes.03G105600, Manes.10G131900, Manes.06G166300, Manes.18G054000, Manes.02G128300, Manes.18G142800, Manes.10G052200, Manes.06G008400, Manes.09G109700, Manes.12G038000, Manes.11G031900, Manes.10G050700, Manes.14G155700, Manes.09G066000,
Manes.07G079400, Manes.08G113500, Manes.02G121100, Manes.10G114400, Manes.12G114200, Manes.01G064200, Manes.05G131900, Manes.14G082700, Manes.18G029300, Manes.11G043100, Manes.08G053900, Manes.14G087900, Manes.06G016300, Manes.16G137900, Manes.11G058800, Manes.01G254900, Manes.07G078900, Manes.15G051700, Manes.06G075800, Manes.S110200, Manes.01G189300, Manes.02G212200, Manes.18G045800, Manes.07G143800, Manes.07G091600,
Manes.S110100, Manes.11G043200, Manes.12G081000, Manes.10G050100, Manes.01G146900, Manes.14G077300, Manes.16G029400, Manes.01G034400, Manes.S010700, Manes.01G247300, Manes.16G000600, Manes.01G189400, Manes.14G139700, Manes.14G092300, Manes.18G046500, Manes.12G101800, Manes.05G196200, Manes.12G036000, Manes.08G125100, Manes.09G092900, Manes.S039900, Manes.01G199700, Manes.08G168100, Manes.03G203700, Manes.15G043600,
Manes.12G035400, Manes.02G092300, Manes.01G242300, Manes.15G119300, Manes.01G147700, Manes.09G119900, Manes.01G007200, Manes.01G269700, Manes.10G135700, Manes.13G126300, Manes.01G055600, Manes.12G112200, Manes.11G119800, Manes.14G105400, Manes.03G078300, Manes.12G124200, Manes.01G173000, Manes.06G153600, Manes.03G124400, Manes.07G127600, Manes.15G173400, Manes.14G111400, Manes.10G067000, Manes.08G031000, Manes.03G136300,
Manes.02G221900, Manes.04G022700, Manes.14G164600, Manes.07G080200, Manes.04G090900, Manes.09G110200, Manes.16G067900, Manes.11G148100, Manes.02G025900, Manes.02G085200, Manes.17G080600, Manes.11G034500, Manes.12G156200, Manes.13G134300, Manes.12G131200, Manes.14G049300, Manes.06G020900, Manes.18G109900, Manes.12G092900, Manes.01G243900, Manes.04G162900, Manes.06G051100, Manes.14G073800, Manes.16G120000, Manes.18G046000,
Manes.02G109200, Manes.04G139700, Manes.08G024900, Manes.07G142800, Manes.05G180200, Manes.07G079800, Manes.03G036200, Manes.01G225900, Manes.18G007900, Manes.12G079100, Manes.06G142900, Manes.08G113200, Manes.05G107200, Manes.07G127500, Manes.18G031100, Manes.18G007700, Manes.S078000, Manes.05G072700, Manes.S096800, Manes.05G180500, Manes.07G048700, Manes.01G009300, Manes.15G180600, Manes.05G156000, Manes.07G002200,
Manes.08G127800, Manes.11G113400, Manes.11G129100, Manes.02G124900, Manes.02G025400, Manes.13G137700, Manes.01G190100, Manes.05G069700, Manes.05G026700, Manes.14G002500, Manes.15G153500, Manes.12G071000, Manes.14G148100, Manes.14G017500, Manes.02G195900, Manes.04G153600, Manes.18G031000, Manes.13G121200, Manes.07G136900, Manes.12G134900, Manes.17G022900, Manes.15G072900, Manes.18G007800, Manes.02G069000, Manes.03G100600,
Manes.01G155200, Manes.02G062200, Manes.S112300, Manes.08G020400, Manes.07G042000, Manes.01G067500, Manes.18G112000, Manes.09G116500, Manes.13G107300, Manes.13G134800, Manes.12G041000, Manes.11G111100, Manes.18G028300, Manes.09G071300, Manes.03G017700, Manes.12G131400, Manes.04G009800, Manes.15G056200, Manes.07G079600, Manes.12G125900, Manes.14G127800, Manes.18G018000, Manes.10G047400, Manes.01G226000, Manes.17G120400,
Manes.06G093100, Manes.08G115300, Manes.12G071100, Manes.03G035400, Manes.03G120400, Manes.03G114400, Manes.06G166800, Manes.15G013500, Manes.07G123900, Manes.15G063800, Manes.08G116300, Manes.07G097500, Manes.S086600, Manes.07G066300, Manes.01G050600, Manes.07G050300, Manes.16G054600, Manes.05G174000, Manes.16G031200, Manes.15G050000, Manes.12G115700, Manes.11G026400, Manes.01G050900, Manes.12G077600, Manes.12G070900,
Manes.06G166000, Manes.15G069200

Regulon: Manes.02G191900 targets
